L-phenylalanine biosynthesis in Cochleicola gelatinilyticus

Class: Amino-acid biosynthesis. Proteins placed by automatic annotation (unreviewed entries).

Sub-pathway: phenylpyruvate from prephenate
Step 1 of 1: prephenate dehydratase (EC 4.2.1.51). Genes: ULVI_13300 (A0A167EZC4)
  prephenate + H(+) = 3-phenylpyruvate + CO2 + H2O [RHEA:21648]
